# Streptomycin biosynthesis - Aeromonas bestiarum
KEGG pathway abes00521
Organism: Aeromonas bestiarum (Prokaryotes > Bacteria > other Gammaproteobacteria > Aeromonas)
Genes are placed on KEGG's reference pathway by orthology. The organism may not use every step.
Class: Metabolism > Biosynthesis of other secondary metabolites

dTDP-L-Rha biosynthesis, Glc-1P => dTDP-L-Rha (module M00793, complete in this genome):
1) D-Glucose 1-phosphate => dTDP-glucose. dTTP + D-Glucose 1-phosphate <=> Diphosphate + dTDP-glucose (R02328, EC 2.7.7.24). Catalysed by glucose-1-phosphate thymidylyltransferase: rfbA (IU367_06990).
2) dTDP-glucose => dTDP-4-oxo-6-deoxy-D-glucose. dTDP-glucose <=> dTDP-4-oxo-6-deoxy-D-glucose + H2O (R06513, EC 4.2.1.46). Catalysed by dTDP-glucose 4,6-dehydratase: rfbB (IU367_06980).
3) dTDP-4-oxo-6-deoxy-D-glucose <=> dTDP-4-dehydro-beta-L-rhamnose (R06514, EC 5.1.3.13). Catalysed by dTDP-4-dehydrorhamnose 3,5-epimerase: rfbC (IU367_06995).
4) dTDP-4-dehydro-beta-L-rhamnose => dTDP-L-rhamnose. dTDP-L-rhamnose + NADP+ <=> dTDP-4-dehydro-beta-L-rhamnose + NADPH + H+ (R02777, EC 1.1.1.133). Catalysed by dTDP-4-dehydrorhamnose reductase: rfbD (IU367_06985).

Further reactions:
D-Glucose 1-phosphate <=> D-Glucose 6-phosphate (R08639, EC 5.4.2.2). Catalysed by phosphoglucomutase: IU367_14275.
1D-myo-Inositol 3-phosphate => myo-Inositol. 1D-myo-Inositol 3-phosphate + H2O <=> myo-Inositol + Orthophosphate (R01187, EC 3.1.3.25). Catalysed by myo-inositol-1(or 4)-monophosphatase: suhB (IU367_13335).
D-Glucose => D-Glucose 6-phosphate. ATP + D-Glucose <=> ADP + D-Glucose 6-phosphate (R00299, EC 2.7.1.2). Catalysed by glucokinase: glk (IU367_15220).

Modules complete in this genome:
dTDP-L-Rha biosynthesis, Glc-1P => dTDP-L-Rha (M00793)
